Protein lipoylation via endogenous pathway in Halobaculum saliterrae

Class: Protein modification. Proteins placed by automatic annotation (unreviewed entries).

Sub-pathway: protein N(6)-(lipoyl)lysine from octanoyl-[acyl-carrier-protein]
Step 2 of 2: lipoyl synthase (EC 2.8.1.8). Genes: lipA (GRX01_02605, A0A6B0SWC3)
  [[Fe-S] cluster scaffold protein carrying a second [4Fe-4S](2+) cluster] + N(6)-octanoyl-L-lysyl-[protein] + 2 oxidized [2Fe-2S]-[ferredoxin] + 2 S-adenosyl-L-methionine + 4 H(+) = [[Fe-S] cluster scaffold protein] + N(6)-[(R)-dihydrolipoyl]-L-lysyl-[protein] + 4 Fe(3+) + 2 hydrogen sulfide + 2 5'-deoxyadenosine + 2 L-methionine + 2 reduced [2Fe-2S]-[ferredoxin] [RHEA:16585]
